urea cycle

Organism: Camellia sinensis
Source: TeaCyc enzyme list, placed on PMN pathways by enzyme name (computationally predicted pathway/genome database)

Reactions in order:
1. 2 ATP + hydrogen carbonate + ammonium => 2 ADP + phosphate + carbamoyl phosphate + 2 H+ (EC 6.3.4.16; RXN-13202)
   no enzyme is linked to this step in the database
2. L-ornithine + carbamoyl phosphate <=> H+ + L-citrulline + phosphate (EC 2.1.3.3; ORNCARBAMTRANSFER-RXN)
   enzyme: ornithine carbamoyltransferase, encoded by CSS0031902, CSS0033638, CSS0015335
   follows step 5
3. L-aspartate + L-citrulline + ATP => H+ + L-arginino-succinate + diphosphate + AMP (EC 6.3.4.5; ARGSUCCINSYN-RXN)
   enzyme: argininosuccinate synthase, encoded by CSS0002367, CSS0036065
4. L-arginino-succinate => L-arginine + fumarate (EC 4.3.2.1; ARGSUCCINLYA-RXN)
   enzyme: argininosuccinate lyase, encoded by CSS0028335
5. H2O + L-arginine => urea + L-ornithine (EC 3.5.3.1; ARGINASE-RXN)
   enzyme: arginase, encoded by CSS0042374, CSS0002473, CSS0015452

Genes (9): CSS0031902, CSS0033638, CSS0015335, CSS0002367, CSS0036065, CSS0028335, CSS0042374, CSS0002473, CSS0015452

Identifier: PWY-4984
Synonyms: Krebs ornithine cycle; Krebs-Henseleit cycle
Pathway class: Nitrogen Compound Metabolism
Evidence in the reference record: computational

Summary (from the reference record of this pathway):
General background: L-arginine is an essential protein amino acid which is involved in a variety of vital cellular and developmental functions and is metabolized in several pathways, e.g. in the urea cycle (this pathway). Arginine contributes to the biosynthesis of polyamines (compare superpathway of polyamine biosynthesis), represents a storage and transport form of nitrogen and is a precursor for the formation of the signaling molecule nitric oxide (NO) (see citrulline-nitric oxide cycle) [PMID 13958361]. It has been shown that in plants arginine embodies the highest amount of free amino acid nitrogen which can reach up to 50% in developing seedlings [PMID 16666818]. In this cycle urea is formed from two amino groups stemming from arginine and ammonia. In comparison to ammonia urea is a rather nontoxic compound and may serve as storage compound for recyclable nitrogen. About the pathway: Most but not all enzymes involved in the urea cycle have been characterized in plants. While information about argininosuccinate synthase and carbamoyl phosphate synthase (ammonia) remains sparse the three residual enzymes, ornithine carbamoyltransferase, argininosuccinate lyase and arginase have been distinguished in Arabidopsis thaliana. The cDNA encoding for ornithine carbamoyltransferase (OTC) catalyzing the formation of citrulline has been identified from a T-DNA-tagged mutant [PMID 10561504] and the argininosuccinate lyase, the enzyme that reversibly converts argininosuccinate to arginine and fumarate has been partially purified from Arabidopsis [PMID 17651442]. The last step in the pathway the hydrolyzation of arginine to form ornithine under the liberation of urea is catalyzed by arginase. The enzymatic activity has bee confirmed by functional complementation of an arginase-deficient yeast mutant [PMID 7770544]. Arginase has been localized to mitochondria in soybean [PMID 10787060] which is also expected to be the case for other plants. Therefore arginine must enter the mitochondrion for further metabolization (e.g. arginase), and the resulting ornithine is exported from this organelle indicating the existence of amino acid transporters involved in the pathway. Recently mitochondrial transporters specific for arginine have been found and characterized in Arabidopsis supporting the current view of the pathway [PMID 16730327].
